# Secondary metabolism > phenolics > p-coumaroyl-CoA biosynthesis > p-coumarate:CoA ligase (4CL)

Organism: Miscanthus sinensis
Source: MapMan bin assignment (PLAZA 5.0)

Genes assigned to this bin (7):
Misin07G295100, Misin07G060400, Misin19G193400, Misin13G122800, Misin18G213400, Misin08G063400, Misin07G453100

Identifier: 9.2.1.3
Parent bin: Secondary metabolism > phenolics > p-coumaroyl-CoA biosynthesis
